Thymidylate biosynthesis in Halorubrum lacusprofundi ATCC 49239

Genome GCF_000022205.1 (Euryarchaeota); 3 of 7 orthologous groups present.

- Dcd, dCTP deaminase (COG0717; EC 3.5.4.13): HLAC_RS00485 (WP_012659347.1, 157 aa), HLAC_RS02210 (WP_012659682.1, 203 aa)
- ThyA, Thymidylate synthase (COG0207; EC 2.1.1.45): HLAC_RS10765 (WP_015910865.1, 342 aa)
- Tmk, Thymidylate kinase (COG0125; EC 2.7.4.9): HLAC_RS09385 (WP_015910591.1, 197 aa)
Not found in this genome: NrdD (COG1328), Dut (COG0756), Dut2 (COG4508), ThyX (COG1351)
